# Lipoic acid metabolism - Paracoccus stylophorae
KEGG pathway pstl00785
Organism: Paracoccus stylophorae (Prokaryotes > Bacteria > Alphaproteobacteria > Paracoccus)
The steps and any description are KEGG's general ones. This genome's genes are matched to them by orthology.
Class: Metabolism > Metabolism of cofactors and vitamins

Pyruvate oxidation, pyruvate => acetyl-CoA (module M00307, complete in this genome)
1. Pyruvate + Thiamin diphosphate => 2-(alpha-Hydroxyethyl)thiamine diphosphate. Pyruvate + Thiamin diphosphate <=> 2-(alpha-Hydroxyethyl)thiamine diphosphate + CO2 (R00014, EC 1.2.4.1). Catalysed by pyruvate dehydrogenase E1 component subunit alpha: pdhA (JHW45_04700); pyruvate dehydrogenase E1 component subunit beta: JHW45_04695; pyruvate dehydrogenase E1 component: aceE (JHW45_06705).
2. 2-(alpha-Hydroxyethyl)thiamine diphosphate + Enzyme N6-(lipoyl)lysine <=> [Dihydrolipoyllysine-residue acetyltransferase] S-acetyldihydrolipoyllysine + Thiamin diphosphate (R03270, EC 1.2.4.1). Catalysed by pyruvate dehydrogenase E1 component subunit alpha: pdhA; pyruvate dehydrogenase E1 component subunit beta: JHW45_04695; pyruvate dehydrogenase E1 component: aceE.
3. [Dihydrolipoyllysine-residue acetyltransferase] S-acetyldihydrolipoyllysine => Acetyl-CoA + Enzyme N6-(dihydrolipoyl)lysine. Acetyl-CoA + Enzyme N6-(dihydrolipoyl)lysine <=> CoA + [Dihydrolipoyllysine-residue acetyltransferase] S-acetyldihydrolipoyllysine (R02569, EC 2.3.1.12). Catalysed by pyruvate dehydrogenase E2 component (dihydrolipoyllysine-residue acetyltransferase): aceF (JHW45_06700), JHW45_04690.
  Alternative to steps 1-3: Pyruvate => Acetyl-CoA. Pyruvate + CoA + NAD+ <=> Acetyl-CoA + CO2 + NADH + H+ (R00209, EC 1.2.1.104). Catalysed by pyruvate dehydrogenase E1 component subunit alpha: pdhA; pyruvate dehydrogenase E1 component subunit beta: JHW45_04695; pyruvate dehydrogenase E1 component: aceE; dihydrolipoyl dehydrogenase: JHW45_05455, lpdA (JHW45_06695), lpdA (JHW45_07295), lpdA (JHW45_09590); pyruvate dehydrogenase E2 component (dihydrolipoyllysine-residue acetyltransferase): aceF, JHW45_04690.
4. Enzyme N6-(dihydrolipoyl)lysine <=> Enzyme N6-(lipoyl)lysine. Enzyme N6-(dihydrolipoyl)lysine + NAD+ <=> Enzyme N6-(lipoyl)lysine + NADH + H+ (R07618, EC 1.8.1.4). Catalysed by dihydrolipoyl dehydrogenase: JHW45_05455, lpdA.

Lipoic acid biosynthesis, plants and bacteria, octanoyl-ACP => dihydrolipoyl-E2/H (module M00881, complete in this genome)
1. Octanoyl-[acp] => [Lipoyl-carrier protein E2]-N6-octanoyl-L-lysine. Octanoyl-[acp] + Lipoyl-carrier protein E2 <=> [Lipoyl-carrier protein E2]-N6-octanoyl-L-lysine + Acyl-carrier protein (R12427, EC 2.3.1.181). Catalysed by lipoyl(octanoyl) transferase: lipB (JHW45_04995).
2. [Lipoyl-carrier protein E2]-N6-octanoyl-L-lysine => Enzyme N6-(dihydrolipoyl)lysine. [Lipoyl-carrier protein E2]-N6-octanoyl-L-lysine + [Fe-S] cluster scaffold protein carrying a [4Fe-4S]2+ cluster + 2 S-Adenosyl-L-methionine + 2 Reduced [2Fe-2S] ferredoxin + 8 H+ <=> Enzyme N6-(dihydrolipoyl)lysine + [Fe-S] cluster scaffold protein + 2 Hydrogen sulfide + 4 Fe2+ + 2 L-Methionine + 2 5'-Deoxyadenosine + 2 Oxidized [2Fe-2S] ferredoxin (R12423, EC 2.8.1.8). Catalysed by lipoyl synthase: lipA (JHW45_09275).
3. From the substrate of step 1: Octanoyl-[acp] => [Glycine cleavage system H]-N6-octanoyl-L-lysine. Octanoyl-[acp] + Glycine cleavage system H <=> [Glycine cleavage system H]-N6-octanoyl-L-lysine + Acyl-carrier protein (R12428, EC 2.3.1.181). Catalysed by lipoyl(octanoyl) transferase: lipB.
4. [Glycine cleavage system H]-N6-octanoyl-L-lysine => Dihydrolipoylprotein. [Glycine cleavage system H]-N6-octanoyl-L-lysine + [Fe-S] cluster scaffold protein carrying a [4Fe-4S]2+ cluster + 2 S-Adenosyl-L-methionine + 2 Reduced [2Fe-2S] ferredoxin + 8 H+ <=> Dihydrolipoylprotein + [Fe-S] cluster scaffold protein + 2 Hydrogen sulfide + 4 Fe2+ + 2 L-Methionine + 2 5'-Deoxyadenosine + 2 Oxidized [2Fe-2S] ferredoxin (R12424, EC 2.8.1.8). Catalysed by lipoyl synthase: lipA.

Glycine cleavage system (module M00621, complete in this genome)
1. Glycine + Lipoylprotein <=> [Protein]-S8-aminomethyldihydrolipoyllysine + CO2 (R03425, EC 1.4.4.2). Catalysed by glycine cleavage system P protein (glycine dehydrogenase): gcvP (JHW45_02810).
2. [Protein]-S8-aminomethyldihydrolipoyllysine + Tetrahydrofolate <=> Dihydrolipoylprotein + 5,10-Methylenetetrahydrofolate + Ammonia (R04125, EC 2.1.2.10). Catalysed by glycine cleavage system T protein (aminomethyltransferase): gcvT (JHW45_02825).
3. Dihydrolipoylprotein <=> Lipoylprotein. Dihydrolipoylprotein + NAD+ <=> Lipoylprotein + NADH + H+ (R03815, EC 1.8.1.4). Catalysed by dihydrolipoyl dehydrogenase: JHW45_05455, lpdA.
4. From the substrate of step 2: Glycine + Tetrahydrofolate => Ammonia + 5,10-Methylenetetrahydrofolate. Glycine + Tetrahydrofolate + NAD+ <=> 5,10-Methylenetetrahydrofolate + Ammonia + CO2 + NADH + H+ (R01221, EC 1.4.1.27). Catalysed by glycine cleavage system P protein (glycine dehydrogenase): gcvP; dihydrolipoyl dehydrogenase: JHW45_05455, lpdA; glycine cleavage system T protein (aminomethyltransferase): gcvT; glycine cleavage system H protein: gcvH (JHW45_02820).

Further reactions
  2-Oxoglutarate + Thiamin diphosphate => 3-Carboxy-1-hydroxypropyl-ThPP. 2-Oxoglutarate + Thiamin diphosphate <=> 3-Carboxy-1-hydroxypropyl-ThPP + CO2 (R00621, EC 1.2.4.2). Catalysed by 2-oxoglutarate dehydrogenase E1 component: JHW45_07315.
  3-Carboxy-1-hydroxypropyl-ThPP + Enzyme N6-(lipoyl)lysine <=> [Dihydrolipoyllysine-residue succinyltransferase] S-succinyldihydrolipoyllysine + Thiamin diphosphate (R03316, EC 1.2.4.2). Catalysed by 2-oxoglutarate dehydrogenase E1 component: JHW45_07315.
  [Dihydrolipoyllysine-residue succinyltransferase] S-glutaryldihydrolipoyllysine => Enzyme N6-(dihydrolipoyl)lysine + Glutaryl-CoA. Glutaryl-CoA + Enzyme N6-(dihydrolipoyl)lysine <=> CoA + [Dihydrolipoyllysine-residue succinyltransferase] S-glutaryldihydrolipoyllysine (R02571, EC 2.3.1.61). Catalysed by 2-oxoglutarate dehydrogenase E2 component (dihydrolipoamide succinyltransferase): odhB (JHW45_07310).
  [Dihydrolipoyllysine-residue succinyltransferase] S-succinyldihydrolipoyllysine => Succinyl-CoA + Enzyme N6-(dihydrolipoyl)lysine. Succinyl-CoA + Enzyme N6-(dihydrolipoyl)lysine <=> CoA + [Dihydrolipoyllysine-residue succinyltransferase] S-succinyldihydrolipoyllysine (R02570, EC 2.3.1.61). Catalysed by 2-oxoglutarate dehydrogenase E2 component (dihydrolipoamide succinyltransferase): odhB.

Modules complete in this genome
  Glycine cleavage system (M00621)
  Pyruvate oxidation, pyruvate => acetyl-CoA (M00307)
  Lipoic acid biosynthesis, plants and bacteria, octanoyl-ACP => dihydrolipoyl-E2/H (M00881)
